Protein homeostasis > ubiquitin-proteasome system > ubiquitin-fold protein conjugation > ubiquitin conjugation (ubiquitylation) > ubiquitin-ligase E3 activities > HECT-type E3 ligase activities > monomeric E3 ubiquitin ligase (HECT)
Oryza alta, MapMan bin assignment (PLAZA 5.0)

Identifier: 19.2.2.1.4.1.1
Parent bin: Protein homeostasis > ubiquitin-proteasome system > ubiquitin-fold protein conjugation > ubiquitin conjugation (ubiquitylation) > ubiquitin-ligase E3 activities > HECT-type E3 ligase activities

Genes assigned to this bin (20):
GWHGAZTO005892 GWHGAZTO014626 GWHGAZTO016128 GWHGAZTO026021 GWHGAZTO032511 GWHGAZTO032850 GWHGAZTO035257 GWHGAZTO035258 GWHGAZTO035259 GWHGAZTO050336 GWHGAZTO050786 GWHGAZTO052017 GWHGAZTO066520 GWHGAZTO067915 GWHGAZTO075970 GWHGAZTO081562 GWHGAZTO081890 GWHGAZTO084179 GWHGAZTO096832 GWHGAZTO098441
